Pathway: Phenylalanine metabolism - Mycolicibacterium neoaurum NRRL B-3805
KEGG pathway myn00360
Organism: Mycolicibacterium neoaurum NRRL B-3805 (Prokaryotes > Bacteria > Actinomycetota > Mycolicibacterium)
Genes are placed on KEGG's reference pathway by orthology. The organism may not use every step.
Class: Metabolism > Amino acid metabolism

[Trans-cinnamate degradation, trans-cinnamate => acetyl-CoA (module M00545, partly present)]
1. trans-Cinnamate => cis-3-(3-Carboxyethenyl)-3,5-cyclohexadiene-1,2-diol. trans-Cinnamate + Oxygen + NADH + H+ <=> cis-3-(3-Carboxyethenyl)-3,5-cyclohexadiene-1,2-diol + NAD+ (R06783, EC 1.14.12.19). Catalysed by 3-phenylpropionate/trans-cinnamate dioxygenase ferredoxin reductase component: MyAD_06645, MyAD_15375; 3-phenylpropionate/trans-cinnamate dioxygenase ferredoxin component: MyAD_06655, MyAD_16615.
2. cis-3-(3-Carboxyethenyl)-3,5-cyclohexadiene-1,2-diol => trans-2,3-Dihydroxycinnamate. Reaction R06785. No gene is listed for this step.
3. From the substrate of step 1: trans-Cinnamate => trans-3-Hydroxycinnamate. Reaction R06781. No gene is listed for this step.
4. trans-3-Hydroxycinnamate => trans-2,3-Dihydroxycinnamate. trans-3-Hydroxycinnamate + Oxygen + NADH + H+ <=> trans-2,3-Dihydroxycinnamate + H2O + NAD+ (R06787, EC 1.14.13.127). Catalysed by 3-(3-hydroxy-phenyl)propionate hydroxylase: MyAD_02405.
5. trans-2,3-Dihydroxycinnamate => 2-Hydroxy-6-ketononatrienedioate. Reaction R06788. No gene is listed for this step.
6. 2-Hydroxy-6-ketononatrienedioate => 2-Hydroxy-2,4-pentadienoate. Reaction R06789. No gene is listed for this step.
7. 2-Hydroxy-2,4-pentadienoate => 4-Hydroxy-2-oxopentanoate. 2-Hydroxy-2,4-pentadienoate + H2O <=> 4-Hydroxy-2-oxopentanoate (R02601, EC 4.2.1.80). Catalysed by 2-keto-4-pentenoate hydratase: MyAD_16605, MyAD_23815.
8. 4-Hydroxy-2-oxopentanoate => Acetaldehyde. Acetaldehyde + Pyruvate <=> 4-Hydroxy-2-oxopentanoate (R00750, EC 4.1.3.39). Catalysed by 4-hydroxy 2-oxovalerate aldolase: MyAD_16595, MyAD_23805.
9. Acetaldehyde <=> Acetyl-CoA. Acetaldehyde + CoA + NAD+ <=> Acetyl-CoA + NADH + H+ (R00228, EC 1.2.1.10). Catalysed by acetaldehyde dehydrogenase: MyAD_16600, MyAD_23810.

[Further reactions]
2-(1,2-Epoxy-1,2-dihydrophenyl)acetyl-CoA <=> 2-Oxepin-2(3H)-ylideneacetyl-CoA (R09837, EC 5.3.3.18). Catalysed by 2-(1,2-epoxy-1,2-dihydrophenyl)acetyl-CoA isomerase: MyAD_16140, MyAD_16210, MyAD_17810.
3-Oxo-5,6-dehydrosuberyl-CoA => 5-Carboxy-2-pentenoyl-CoA. 3-Oxo-5,6-dehydrosuberyl-CoA + CoA <=> 5-Carboxy-2-pentenoyl-CoA + Acetyl-CoA (R09839, EC 2.3.1.223). Catalysed by 2-(1,2-epoxy-1,2-dihydrophenyl)acetyl-CoA isomerase: MyAD_16140, MyAD_16210, MyAD_17810.
5-Carboxy-2-pentenoyl-CoA => (3S)-3-Hydroxyadipyl-CoA. 5-Carboxy-2-pentenoyl-CoA + H2O <=> (3S)-3-Hydroxyadipyl-CoA (R06942, EC 4.2.1.17). Catalysed by enoyl-CoA hydratase: MyAD_10210, MyAD_13170, MyAD_19315, MyAD_21195.
(3S)-3-Hydroxyadipyl-CoA => 3-Oxoadipyl-CoA. (3S)-3-Hydroxyadipyl-CoA + NAD+ <=> 3-Oxoadipyl-CoA + NADH + H+ (R06941, EC 1.1.1.157). Catalysed by 3-hydroxybutyryl-CoA dehydrogenase: MyAD_05195.
3-(3-Hydroxyphenyl)propanoic acid => 3-(2,3-Dihydroxyphenyl)propanoate. 3-(3-Hydroxyphenyl)propanoic acid + Oxygen + NADH + H+ <=> 3-(2,3-Dihydroxyphenyl)propanoate + H2O + NAD+ (R06786, EC 1.14.13.127). Catalysed by 3-(3-hydroxy-phenyl)propionate hydroxylase: MyAD_02405.
Phenylpropanoate => cis-3-(Carboxy-ethyl)-3,5-cyclo-hexadiene-1,2-diol. Phenylpropanoate + Oxygen + NADH + H+ <=> cis-3-(Carboxy-ethyl)-3,5-cyclo-hexadiene-1,2-diol + NAD+ (R06782, EC 1.14.12.19). Catalysed by 3-phenylpropionate/trans-cinnamate dioxygenase ferredoxin reductase component: MyAD_06645, MyAD_15375; 3-phenylpropionate/trans-cinnamate dioxygenase ferredoxin component: MyAD_06655, MyAD_16615.
Phenylacetyl-CoA => Phenylacetic acid. Phenylacetyl-CoA + H2O <=> Phenylacetic acid + CoA (R09840, EC 3.1.2.-). Catalysed by acyl-CoA thioesterase: MyAD_19435.
Phenylpyruvate <=> L-Phenylalanine. L-Phenylalanine + 2-Oxoglutarate <=> Phenylpyruvate + L-Glutamate (R00694, EC 2.6.1.9). Catalysed by histidinol-phosphate aminotransferase: MyAD_00220, MyAD_13665, MyAD_17850.
D-Phenylalanine => Phenylpyruvate. D-Phenylalanine + H2O + Quinone <=> Phenylpyruvate + Ammonia + Hydroquinone (R01374, EC 1.4.5.1). Catalysed by D-amino-acid dehydrogenase: MyAD_18230.
2-Phenylacetamide => Phenylacetic acid. 2-Phenylacetamide + H2O <=> Phenylacetic acid + Ammonia (R02540, EC 3.5.1.4). Catalysed by amidase: amiE (MyAD_03505), MyAD_08935, MyAD_11010, MyAD_18355, MyAD_18495.
L-Phenylalanine => 2-Phenylacetamide. L-Phenylalanine + Oxygen <=> 2-Phenylacetamide + CO2 (R00698, EC 1.11.1.21). Catalysed by catalase-peroxidase: MyAD_01930, MyAD_14815.
Phenethylamine <=> Phenylacetaldehyde. Phenethylamine + Oxygen + H2O <=> Phenylacetaldehyde + Ammonia + Hydrogen peroxide (R02613, EC 1.4.3.21, 1.4.3.4). Catalysed by monoamine oxidase: MyAD_09200, MyAD_23970; primary-amine oxidase: MyAD_14225.
Phenylethyl alcohol <=> Phenylacetaldehyde. Phenylethyl alcohol + NAD+ <=> Phenylacetaldehyde + NADH + H+ (R02611, EC 1.1.1.90). Catalysed by aryl-alcohol dehydrogenase: MyAD_09190, MyAD_13625.

[Compounds on the reference map, across all species]
Pyruvate; Acetyl-CoA; Succinate; L-Phenylalanine; L-Tyrosine; Acetaldehyde; Succinyl-CoA; Fumarate; Phenylpyruvate; trans-Cinnamate; Benzoyl-CoA; Phenylacetyl-CoA; 2-Hydroxy-2,4-pentadienoate; Phenylacetaldehyde; 4-Hydroxyphenylacetate; 3-(2-Hydroxyphenyl)propanoate; trans-2-Hydroxycinnamate; alpha-Oxo-benzeneacetic acid; 3-Oxoadipyl-CoA; D-Phenylalanine; 2-Phenylacetamide; 2-Hydroxy-3-phenylpropenoate; N-Acetyl-L-phenylalanine; 4-Hydroxy-2-oxopentanoate; 3-(2,3-Dihydroxyphenyl)propanoate; Phenylacetylglutamine; 2-Hydroxy-6-oxonona-2,4-diene-1,9-dioate; Phenethylamine; 3-Hydroxyphenylacetate; Phenylacetylglycine; Phenyllactate; Phenylpropanoate; 2-Hydroxyphenylacetate; Phenylethyl alcohol; 2,6-Dihydroxyphenylacetate; Phenylacetic acid; 3-(3-Hydroxyphenyl)propanoic acid; cis-3-(Carboxy-ethyl)-3,5-cyclo-hexadiene-1,2-diol; trans-3-Hydroxycinnamate; cis-3-(3-Carboxyethenyl)-3,5-cyclohexadiene-1,2-diol; trans-2,3-Dihydroxycinnamate; 2-Hydroxy-6-ketononatrienedioate; 5-Carboxy-2-pentenoyl-CoA; (3S)-3-Hydroxyadipyl-CoA; Phenylglyoxylyl-CoA; 3-Oxo-5,6-dehydrosuberyl-CoA; 3-Oxo-5,6-dehydrosuberyl-CoA semialdehyde; 2-Oxepin-2(3H)-ylideneacetyl-CoA; 2-(1,2-Epoxy-1,2-dihydrophenyl)acetyl-CoA; Polyporic acid

[Related pathways]
Glycolysis / Gluconeogenesis; Citrate cycle (TCA cycle); Tyrosine metabolism; Benzoate degradation; Phenylalanine, tyrosine and tryptophan biosynthesis; Styrene degradation
